# Pseudomonas syringae USA0087

Carbohydrate-active enzymes of this genome, by CAZy family (locus or protein name [GenBank protein]).
Taxonomy ID: 317
Lineage: cellular organisms; Bacteria; Pseudomonadati; Pseudomonadota; Gammaproteobacteria; Pseudomonadales; Pseudomonadaceae; Pseudomonas; group; Pseudomonas syringae group genomosp. 1; Pseudomonas syringae
Glycoside Hydrolases (GH) in 40 proteins; GlycosylTransferases (GT) in 52 proteins; Polysaccharide Lyases (PL) in 7 proteins; Carbohydrate Esterases (CE) in 2 proteins; Auxiliary Activitys (AA) in 1 proteins; Carbohydrate-Binding Modules (CBM) in 9 proteins

GH1
  ACTACR_09360 [XYX01812.1]
GH3
  ACTACR_14480 [XYX02607.1]
  ACTACR_07460 [XYX01475.1]
  ACTACR_08060 [XYX01583.1]
  ACTACR_02970 (BglX) [XYX00643.1]
  ACTACR_06750 (NagZ) [XYX01345.1]
GH5
  ACTACR_19005 (fragment) [XYX02642.1]
GH10
  ACTACR_00315 [XYX00153.1]
GH13
  ACTACR_09090 (TreS) [XYX01760.1]
  ACTACR_10450 (TreS) [XYX02012.1]
  ACTACR_10455 [XYX02013.1]
  ACTACR_08265 [XYX01620.1]
GH15
  ACTACR_08310 [XYX01629.1]
  ACTACR_11465 [XYX02202.1]
GH17+GT2
  ACTACR_16165 [XYW98276.1]
GH18+CBM12
  ACTACR_25065 [XYW99904.1]
GH19
  ACTACR_12085 [XYX02312.1]
  ACTACR_26015 [XYX00085.1]
GH23
  ACTACR_16475 (MltF) [XYW98335.1]
  ACTACR_06685 [XYX01332.1]
  ACTACR_16875 [XYW98410.1]
  ACTACR_13010 [XYW97692.1]
GH23+CBM50+CBM50+CBM50
  ACTACR_14580 [XYW97986.1]
GH24
  ACTACR_24265 [XYW99755.1]
GH32
  ACTACR_19110 [XYW98822.1]
GH33
  ACTACR_05535 [XYX01112.1]
GH39
  ACTACR_06630 [XYX01321.1]
GH68
  ACTACR_19160 [XYW98826.1]
  ACTACR_12795 [XYX02447.1]
GH73
  ACTACR_05725 (FlgJ) [XYX01149.1]
GH77
  ACTACR_08270 (MalQ) [XYX01621.1]
GH102
  ACTACR_18450 (MltA) [XYW98704.1]
GH103
  ACTACR_01000 (MltB) [XYX00280.1]
  ACTACR_01030 [XYX00286.1]
GH128
  ACTACR_08075 [XYX02552.1]
GH186
  ACTACR_21010 [XYW99167.1]
  ACTACR_23225 [XYW99574.1]
GT2
  ACTACR_05745 [XYX01153.1]
  ACTACR_23110 [XYW99557.1]
  ACTACR_17115 [XYW98457.1]
  ACTACR_08235 [XYX01614.1]
  ACTACR_09410 (ArnC) [XYX01821.1]
  ACTACR_18185 [XYW98662.1]
  ACTACR_21005 (MdoH) [XYW99166.1]
  ACTACR_07030 [XYX01400.1]
  ACTACR_20715 [XYW99112.1]
  ACTACR_18180 [XYW98661.1]
  ACTACR_17515 (Alg8) [XYW98533.1]
  ACTACR_12615 [XYX02412.1]
  ACTACR_18210 [XYW98666.1]
GT2+GT2
  ACTACR_05740 [XYX01152.1]
GT4
  ACTACR_18250 [XYW98674.1]
  ACTACR_18320 [XYW98681.1]
  ACTACR_17785 [XYW98585.1]
  ACTACR_07025 [XYX01399.1]
  ACTACR_07805 [XYX01535.1]
  ACTACR_09350 [XYX01810.1]
  ACTACR_18330 [XYW98683.1]
  ACTACR_18150 [XYW98656.1]
  ACTACR_06620 [XYX01319.1]
  ACTACR_06635 [XYX01322.1]
  ACTACR_07020 [XYX01398.1]
  ACTACR_07015 [XYX01397.1]
  ACTACR_20265 [XYW99026.1]
  ACTACR_06625 [XYX01320.1]
  ACTACR_20230 [XYW99019.1]
GT4+GT4
  ACTACR_18220 [XYW98668.1]
GT5
  ACTACR_08280 (GlgA) [XYX01623.1]
GT9
  ACTACR_20275 (WaaF) [XYW99028.1]
  ACTACR_20270 (WaaC) [XYW99027.1]
GT19
  ACTACR_16045 (LpxB) [XYW98252.1]
GT28
  ACTACR_02420 (MurG) [XYX00537.1]
GT30
  ACTACR_20165 (WaaA) [XYW99006.1]
GT32
  ACTACR_02765 [XYX00603.1]
GT35
  ACTACR_21025 [XYW99170.1]
GT51
  ACTACR_00880 (PbpC) [XYX00259.1]
  ACTACR_25230 (MtgA) [XYW99936.1]
  ACTACR_20880 [XYX02656.1]
  ACTACR_18670 (MrcB) [XYW98739.1]
GT73
  ACTACR_10420 [XYX02006.1]
GT83
  ACTACR_09395 (ArnT) [XYX01818.1]
GT104
  ACTACR_04875 (EarP) [XYX00992.1]
GT119
  ACTACR_00995 (RodA) [XYX02491.1]
  ACTACR_02415 (FtsW) [XYX00536.1]
GTnc
  ACTACR_05605 [XYX01126.1]
  ACTACR_17690 [XYW98566.1]
  ACTACR_10690 [XYX02060.1]
  ACTACR_20215 [XYW99016.1]
PL1
  ACTACR_03005 [XYX00648.1]
  ACTACR_03765 [XYX00789.1]
PL3
  ACTACR_16900 [XYW98415.1]
PL5
  ACTACR_17545 [XYW98539.1]
PL7
  ACTACR_20335 [XYW99040.1]
  ACTACR_06225 [XYX01247.1]
PL9
  ACTACR_18595 [XYX02638.1]
CE4
  ACTACR_14305 (PuuE) [XYW97938.1]
CE11
  ACTACR_02450 (LpxC) [XYX00543.1]
AA10
  ACTACR_08935 [XYX01736.1]
CBM48+GH13
  ACTACR_08275 (TreZ) [XYX01622.1]
  ACTACR_08255 (GlgX) [XYX01618.1]
  ACTACR_10445 (GlgB) [XYX02011.1]
CBM50
  ACTACR_22895 [XYW99516.1]
  ACTACR_23995 (LysM) [XYW99710.1]
  ACTACR_15960 [XYW98237.1]
  ACTACR_20020 [XYW98981.1]